A KEGG organism pathway
Organism: Mycobacterium hainanense (Prokaryotes > Bacteria > Actinomycetota > Mycobacterium)
The steps and any description are KEGG's general ones. This genome's genes are matched to them by orthology.
Only part of this genome's gene assignments is listed here.

## Reactions
Ubiquinone + NADH + H+ => Ubiquinol + NAD+. Ubiquinone + NADH + H+ + 4 H+ <=> Ubiquinol + NAD+ + 4 H+ (R11945, EC 7.1.1.2). Catalysed by NADH-quinone oxidoreductase subunit D: nuoD (ACEL92_20305); NADH-quinone oxidoreductase subunit E: nuoE (ACEL92_20310); NADH-quinone oxidoreductase subunit F: nuoF (ACEL92_20315); NADH-quinone oxidoreductase subunit H: nuoH (ACEL92_20325); NADH-quinone oxidoreductase subunit I: nuoI (ACEL92_20330); NADH-quinone oxidoreductase subunit J: ACEL92_20335; NADH-quinone oxidoreductase subunit K: nuoK (ACEL92_20340); NADH-quinone oxidoreductase subunit L: nuoL (ACEL92_20345); NADH-quinone oxidoreductase subunit N: nuoN (ACEL92_20360).

## Other genes on the map
ACEL92_15255: cytochrome ubiquinol oxidase subunit I [K00425; EC 7.1.1.7]
cydB (ACEL92_15260): cytochrome bd ubiquinol oxidase subunit II [K00426; EC 7.1.1.7]
atpB (ACEL92_07700): F-type H+-transporting ATPase subunit a [K02108]
ACEL92_07710: F0F1 ATP synthase subunit B [K02109]
atpA (ACEL92_07720): F-type H+/Na+-transporting ATPase subunit alpha [K02111; EC 7.1.2.2, 7.2.2.1]
atpD (ACEL92_07730): F-type H+/Na+-transporting ATPase subunit beta [K02112; EC 7.1.2.2, 7.2.2.1]
ctaD (ACEL92_18995): cytochrome c oxidase subunit I [K02274; EC 7.1.1.9]
ctaD (ACEL92_19405): cytochrome c oxidase subunit I [K02274; EC 7.1.1.9]
ppk2 (ACEL92_21295): polyphosphate kinase [K22468; EC 2.7.4.34]

The pathway described above: Oxidative phosphorylation - Mycobacterium hainanense
KEGG pathway mhaf00190
Class: Metabolism > Energy metabolism

## Modules complete in this genome
NADH:quinone oxidoreductase, prokaryotes (M00144)
Cytochrome c oxidase, prokaryotes (M00155)
F-type ATPase, prokaryotes and chloroplasts (M00157)
